Pantothenate/CoA biosynthesis in Occultella kanbiaonis HY044

Genome GCF_009708215.1 (Actinomycetota); 8 of 13 orthologous groups present.

- PanB, Ketopantoate hydroxymethyltransferase (COG0413; EC 2.1.2.11): GKS42_RS14895 (WP_154794544.1, 286 aa)
  (6R)-5,10-methylene-5,6,7,8-tetrahydrofolate + 3-methyl-2-oxobutanoate + H2O = 2-dehydropantoate + (6S)-5,6,7,8-tetrahydrofolate
- PanE, Ketopantoate reductase (COG1893; EC 1.1.1.169): GKS42_RS01420 (WP_168217700.1, 345 aa), GKS42_RS11880 (WP_154794010.1, 370 aa)
  (R)-pantoate + NADP(+) = 2-dehydropantoate + NADPH + H(+)
- GadA, Aspartate 1-decarboxylase (COG0076; EC 4.1.1.11): GKS42_RS02100 (WP_168217717.1, 472 aa), GKS42_RS06890 (WP_154793163.1, 484 aa)
  L-aspartate + H(+) = beta-alanine + CO2
- PanC, Pantothenate synthetase (pantoate--beta-alanine ligase, AMP-forming) (COG0414; EC 6.3.2.1): GKS42_RS26640 (WP_290368065.1, 314 aa)
  (R)-pantoate + beta-alanine + ATP = (R)-pantothenate + AMP + diphosphate + H(+)
- CoaA, Pantothenate kinase (COG1072; EC 2.7.1.33): GKS42_RS05640 (WP_154792952.1, 327 aa), GKS42_RS10065 (WP_232848005.1, 218 aa)
  (R)-pantothenate + ATP = (R)-4'-phosphopantothenate + ADP + H(+)
- CoaBC, Phosphopantothenoylcysteine synthetase (COG0452; EC 4.1.1.36;EC 6.3.2.5): GKS42_RS13140 (WP_154794233.1, 412 aa)
  N-[(R)-4-phosphopantothenoyl]-L-cysteine + H(+) = (R)-4'-phosphopantetheine + CO2; (R)-4'-phosphopantothenate + L-cysteine + CTP = N-[(R)-4-phosphopantothenoyl]-L-cysteine + CMP + diphosphate + H(+)
- CoaD, Phosphopantetheine adenylyltransferase (COG0669; EC 2.7.7.3): GKS42_RS16560 (WP_232847704.1, 174 aa)
  (R)-4'-phosphopantetheine + ATP + H(+) = 3'-dephospho-CoA + diphosphate
- CoaE, Dephospho-CoA kinase (COG0237; EC 2.7.1.24): GKS42_RS11190 (WP_154793888.1, 401 aa)
  3'-dephospho-CoA + ATP = ADP + CoA + H(+)
Not found in this genome: PanD (COG0853), aPPS (COG1701), PanK (COG5146), PoK (COG1829), CAB4 (COG1019)
